Organism: Helianthus annuus
Source: MapMan bin assignment (PLAZA 5.0)

Genes assigned to this bin (1):
- HanXRQChr04g0117941

MapMan bin: Cell cycle organisation > mitosis and meiosis > meiotic recombination > meiotic double strand break initiation > meiotic topoisomerase-VI complex > accessory component MIDGET
Identifier: 13.3.5.2.1.3
Parent bin: Cell cycle organisation > mitosis and meiosis > meiotic recombination > meiotic double strand break initiation > meiotic topoisomerase-VI complex
